Organism: Pseudomassariella vexata. Proteins placed by automatic annotation (unreviewed entries).

Other members. Genes: BCR38DRAFT_402331 (A0A1Y2DBN4)

Pathway: IMP biosynthesis via salvage pathway (purine metabolism) in Pseudomassariella vexata.
